Organism: Halotalea alkalilenta. Proteins placed by automatic annotation (unreviewed entries).

Member: carnitine 3-dehydrogenase (EC 1.1.1.108). Genes: A5892_12955 (A0A172YH18)
  carnitine + NAD(+) = 3-dehydrocarnitine + NADH + H(+) [RHEA:19265]

Pathway: carnitine metabolism (amine and polyamine metabolism) in Halotalea alkalilenta.
